# Quorum sensing - Neisseria zalophi
KEGG pathway nzl02024
Organism: Neisseria zalophi (Prokaryotes > Bacteria > Betaproteobacteria > Neisseria)
The steps and any description are KEGG's general ones. This genome's genes are matched to them by orthology.
Only part of this genome's gene assignments is listed here.
Class: Cellular Processes > Cellular community - prokaryotes

[Interactions and regulation (reference wiring, genes placed by orthology)]
  D0T92_03555 [luxS] is linked to R-THMF (relation type not given).

[Genes]
  ribA (D0T92_05890): GTP cyclohydrolase II [K01497; EC 3.5.4.25]
  D0T92_00310: 3-deoxy-7-phosphoheptulonate synthase [K01626; EC 2.5.1.54]
  D0T92_10160: anthranilate synthase component I [K01657; EC 4.1.3.27]
  D0T92_09670: aminodeoxychorismate/anthranilate synthase component II [K01658; EC 4.1.3.27]
  D0T92_05730: long-chain-fatty-acid--CoA ligase [K01897; EC 6.2.1.3]
  secA (D0T92_05065): preprotein translocase subunit SecA [K03070; EC 7.4.2.8]
  secB (D0T92_09855): protein-export chaperone SecB [K03071]
  secE (D0T92_03465): preprotein translocase subunit SecE [K03073]
  secG (D0T92_02915): preprotein translocase subunit SecG [K03075]
  secY (D0T92_10815): preprotein translocase subunit SecY [K03076]
  D0T92_00165: signal recognition particle protein [K03106; EC 3.6.5.4]
  ftsY (D0T92_00730): signal recognition particle-docking protein FtsY [K03110]
  yajC (D0T92_05995): preprotein translocase subunit YajC [K03210]
  yidC (D0T92_00345): membrane protein insertase YidC [K03217]
  D0T92_03555: S-ribosylhomocysteine lyase [K07173; EC 4.4.1.21]
  oppF (D0T92_02220): oligopeptide transport system ATP-binding protein [K10823]
  ribD (D0T92_00365): bifunctional diaminohydroxyphosphoribosylaminopyrimidine deaminase/5-amino-6-(5-phosphoribosylamino)uracil reductase RibD [K11752; EC 3.5.4.26, 1.1.1.193]
  oppB (D0T92_02205): oligopeptide transport system permease protein [K15581]
  oppC (D0T92_02210): oligopeptide transport system permease protein [K15582]
  oppD (D0T92_02215): oligopeptide transport system ATP-binding protein [K15583]
  D0T92_10330: efflux transporter outer membrane subunit [K18139]
